Pathway: Starch and sucrose metabolism - Juglans regia (English walnut)
KEGG pathway jre00500
Organism: Juglans regia (English walnut) (Eukaryotes > Plants > Eudicots > Walnut family)
Genes are placed on KEGG's reference pathway by orthology. The organism may not use every step.
Class: Metabolism > Carbohydrate metabolism

## Glycogen biosynthesis, glucose-1P => glycogen/starch (module M00854, complete in this genome)
1. D-Glucose 1-phosphate => UDP-glucose. UTP + D-Glucose 1-phosphate <=> Diphosphate + UDP-glucose (R00289, EC 2.7.7.9). Catalysed by UTP--glucose-1-phosphate uridylyltransferase: 108984075, 108988189.
2. UDP-glucose => Amylose. UDP-glucose + Amylose <=> UDP + Amylose (R00292, EC 2.4.1.242). Catalysed by granule-bound starch synthase: 108992643, 108993773.
3. From the substrate of step 1: D-Glucose 1-phosphate => ADP-glucose. ATP + D-Glucose 1-phosphate <=> Diphosphate + ADP-glucose (R00948, EC 2.7.7.27). Catalysed by glucose-1-phosphate adenylyltransferase: 108981084, 108991357, 109000742, 109008672, 109010468, 109011804, 109020737.
4. ADP-glucose => Amylose. ADP-glucose + Amylose <=> ADP + Amylose (R02421, EC 2.4.1.21, 2.4.1.242). Catalysed by starch synthase: 108982096, 108985965, 108987498, 109000940, 109006912, 109007577; granule-bound starch synthase: 108992643, 108993773.
5. Amylose <=> Starch (R02110, EC 2.4.1.18). Catalysed by 1,4-alpha-glucan branching enzyme: 108983418, 108984431, 108990696, 109002933.

## Further reactions
* Starch => Maltodextrin. Starch + n H2O <=> (n+1) Maltodextrin (R11261, EC 3.2.1.68). Catalysed by isoamylase: 108992105, 109001196, 109020429.
* Starch => D-Glucose 1-phosphate. Starch + Orthophosphate <=> Amylose + D-Glucose 1-phosphate (R02111, EC 2.4.1.1). Catalysed by glycogen phosphorylase: 108988119, 109003771, 109012557; 4-alpha-glucanotransferase: 109008132, 109012780.
* alpha,alpha'-Trehalose 6-phosphate => alpha,alpha-Trehalose. alpha,alpha'-Trehalose 6-phosphate + H2O <=> alpha,alpha-Trehalose + Orthophosphate (R02778, EC 3.1.3.12). Catalysed by trehalose 6-phosphate phosphatase: 108979980, 108981372.
* Cellobiose => D-Glucose. Cellobiose + H2O <=> 2 D-Glucose (R00306, EC 3.2.1.21). Catalysed by beta-glucosidase: 108983761, 108985593, 108985595, 108986040, 108986520, 108989222, 108989391, 108993364, 109000454, 109002103, 109004263, 109004264, 109007209, 109014252, 109015073, 109015859, 109016167, 109016292, 109016385, 109019947, 109020912; beta-glucosidase: 108984861, 108989783, 108997882, 108997931, 109007633, 109007644, 109013987, 109013989, 109014152, 109014162, 109019909; beta-glucosidase: 108997937, 109000896.
* Cellulose => Cellodextrin. Cellulose + H2O <=> Cellulose + Cellodextrin (R11307, EC 3.2.1.4). Catalysed by endoglucanase: 108981436, 108982352, 108986987, 108987144, 108988472, 108990004, 108994130, 108999468, 109001399, 109001400, 109003965, 109006534, 109007151, 109009275, 109010124, 109012168, 109014087.
* Cellodextrin => Cellobiose + D-Glucose. Cellodextrin + (n-2) H2O <=> (n-2) D-Glucose + Cellobiose (R02887, EC 3.2.1.21). Catalysed by beta-glucosidase: 108983761, 108985593, 108985595, 108986040, 108986520, 108989222, 108989391, 108993364, 109000454, 109002103, 109004263, 109004264, 109007209, 109014252, 109015073, 109015859, 109016167, 109016292, 109016385, 109019947, 109020912; beta-glucosidase: 108984861, 108989783, 108997882, 108997931, 109007633, 109007644, 109013987, 109013989, 109014152, 109014162, 109019909; beta-glucosidase: 108997937, 109000896.
* Cellodextrin <=> Cellobiose (R11308, EC 3.2.1.4). Catalysed by endoglucanase: 108981436, 108982352, 108986987, 108987144, 108988472, 108990004, 108994130, 108999468, 109001399, 109001400, 109003965, 109006534, 109007151, 109009275, 109010124, 109012168, 109014087.
* ADP-glucose => D-Glucose 1-phosphate. ADP-glucose + H2O <=> AMP + D-Glucose 1-phosphate (R00951, EC 3.6.1.21). Catalysed by ADP-sugar diphosphatase: 109010805.
* Starch <=> Dextrin + Maltose (R02112, EC 3.2.1.1, 3.2.1.2). Catalysed by alpha-amylase: 108983646, 108984526, 108984868, 108989815, 108991050, 108993530, 118343646; beta-amylase: 108980942, 108983325, 108984567, 108991591, 108993756, 109002073, 109002565, 109003757, 109003759, 109003761, 109010151, 109016472, 109021067.
* Maltose => D-Glucose. Maltose + H2O <=> 2 D-Glucose (R00028, EC 3.2.1.20). Catalysed by alpha-glucosidase: 108996949.
* Maltose => D-Glucose + Amylose. Amylose + n D-Glucose <=> n Maltose (R05196, EC 2.4.1.25). Catalysed by 4-alpha-glucanotransferase: 109008132, 109012780.
* Maltodextrin => Maltose. Maltodextrin + H2O <=> Maltose (R11262, EC 3.2.1.1, 3.2.1.2). Catalysed by alpha-amylase: 108983646, 108984526, 108984868, 108989815, 108991050, 108993530, 118343646; beta-amylase: 108980942, 108983325, 108984567, 108991591, 108993756, 109002073, 109002565, 109003757, 109003759, 109003761, 109010151, 109016472, 109021067.
* UDP-glucose => D-Glucose 1-phosphate. UDP-glucose + H2O <=> UMP + D-Glucose 1-phosphate (R00287, EC 3.6.1.9). Catalysed by ectonucleotide pyrophosphatase/phosphodiesterase family member 1/3: 109009725.
* UDP-glucose => Sucrose 6'-phosphate. UDP-glucose + D-Fructose 6-phosphate <=> UDP + Sucrose 6'-phosphate (R00766, EC 2.4.1.14). Catalysed by sucrose-phosphate synthase: 108986051, 108995651, 109001391, 109002797, 109003426.
* Sucrose 6'-phosphate => Sucrose. Sucrose 6'-phosphate + H2O <=> Sucrose + Orthophosphate (R00805, EC 3.1.3.24). Catalysed by sucrose-6-phosphatase: 109013498, 109015998.
* Sucrose => D-Glucose + D-Fructose. Sucrose + H2O <=> D-Fructose + D-Glucose (R00801, EC 3.2.1.20, 3.2.1.26). Catalysed by alpha-glucosidase: 108996949; beta-fructofuranosidase: 108987422, 108991606, 108991676, 109003598, 109008690, 109011390, 109011737, 109018686.
* D-Fructose + UDP-glucose => Sucrose. UDP-glucose + D-Fructose <=> UDP + Sucrose (R00806, EC 2.4.1.13). Catalysed by sucrose synthase: 108981886, 108988247, 108990945, 108993242, 108994129, 108994212.
* Sucrose 6-phosphate => D-Fructose + D-Glucose 6-phosphate. Sucrose 6-phosphate + H2O <=> D-Fructose + D-Glucose 6-phosphate (R03921, EC 3.2.1.26). Catalysed by beta-fructofuranosidase: 108987422, 108991606, 108991676, 109003598, 109008690, 109011390, 109011737, 109018686.
* 1,3-beta-D-Glucan => D-Glucose. 1,3-beta-D-Glucan + H2O <=> D-Glucose + 1,3-beta-D-Glucan (R00308, EC 3.2.1.39). Catalysed by glucan endo-1,3-beta-glucosidase 1/2/3: 108988229, 108995503, 109007801, 109012594, 109017047; glucan endo-1,3-beta-glucosidase 4: 109001653, 109009810; glucan endo-1,3-beta-glucosidase 5/6: 108985497, 109000719, 109009604.
* beta-D-Glucoside => D-Glucose. beta-D-Glucoside + H2O <=> D-Glucose + ROH (R03527, EC 3.2.1.21). Catalysed by beta-glucosidase: 108983761, 108985593, 108985595, 108986040, 108986520, 108989222, 108989391, 108993364, 109000454, 109002103, 109004263, 109004264, 109007209, 109014252, 109015073, 109015859, 109016167, 109016292, 109016385, 109019947, 109020912; beta-glucosidase: 108984861, 108989783, 108997882, 108997931, 109007633, 109007644, 109013987, 109013989, 109014152, 109014162, 109019909; beta-glucosidase: 108997937, 109000896.

## Other genes on the map
* 108982659: probable trehalose-phosphate phosphatase

## Modules complete in this genome
* Glycogen biosynthesis, glucose-1P => glycogen/starch (M00854)
